One subsystem of EMBL GEMs Nocardia acidivorans NBRC 108247, a genome-scale metabolic model of Nocardia acidivorans NBRC 108247: 51 reactions and 36 genes.
The model file names no subsystems; reactions are grouped by the subsystem or pathway that their identifiers have in BiGG, VMH, KEGG or MetaCyc, so a group may be only a fragment of its pathway.

- Butanoyl-CoA + Flavin adenine dinucleotide oxidized <-> Crotonoyl-CoA + Flavin adenine dinucleotide reduced in the cytosol. Acyl-CoA dehydrogenase (butanoyl-CoA) (EC 1.3.99.3), encoded by WP_067565139.1 or WP_067566326.1 or WP_067566329.1 or WP_067566780.1 or WP_067571208.1 or WP_067571337.1 or WP_067573958.1.
- (S)-3-Hydroxybutanoyl-CoA <-> Crotonoyl-CoA + H2O in the cytosol. 3-hydroxyacyl-CoA dehydratase (3-hydroxybutanoyl-CoA) (EC 4.2.1.55), encoded by WP_067562063.1 or WP_067562279.1 or WP_067566822.1 or WP_067568217.1 or WP_067568999.1 or WP_067569212.1 or WP_067569589.1.
- Flavin adenine dinucleotide oxidized + Hexanoyl-CoA (n-C6:0CoA) <-> Flavin adenine dinucleotide reduced + Trans-Hex-2-enoyl-CoA in the cytosol. Acyl-CoA dehydrogenase (hexanoyl-CoA) (EC 1.3.99.3), encoded by WP_067565139.1 or WP_067566326.1 or WP_067566329.1 or WP_067566780.1 or WP_067571208.1 or WP_067571337.1 or WP_067573958.1.
- (S)-3-Hydroxyhexanoyl-CoA <-> H2O + Trans-Hex-2-enoyl-CoA in the cytosol. 3-hydroxyacyl-CoA dehydratase (3-hydroxyhexanoyl-CoA) (EC 4.2.1.74), encoded by WP_067562063.1 or WP_067562279.1 or WP_067566822.1 or WP_067568217.1 or WP_067568999.1 or WP_067569212.1 or WP_067569589.1 or WP_067571286.1 or WP_067573487.1.
- Flavin adenine dinucleotide oxidized + Octanoyl-CoA (n-C8:0CoA) <-> Flavin adenine dinucleotide reduced + Trans-Oct-2-enoyl-CoA in the cytosol. Acyl-CoA dehydrogenase (octanoyl-CoA) (EC 1.3.99.3), encoded by WP_067565139.1 or WP_067566326.1 or WP_067566329.1 or WP_067566780.1 or WP_067571208.1 or WP_067571337.1 or WP_067573958.1.
- (S)-3-Hydroxyoctanoyl-CoA <-> H2O + Trans-Oct-2-enoyl-CoA in the cytosol. 3-hydroxyacyl-CoA dehydratase (3-hydroxyoctanoyl-CoA) (EC 4.2.1.74), encoded by WP_067562063.1 or WP_067562279.1 or WP_067566822.1 or WP_067568217.1 or WP_067568999.1 or WP_067569212.1 or WP_067569589.1 or WP_067571286.1 or WP_067573487.1.
- Dodecanoyl-CoA (n-C12:0CoA) + Flavin adenine dinucleotide oxidized -> Trans-Dodec-2-enoyl-CoA + Flavin adenine dinucleotide reduced in the cytosol. Acyl-CoA dehydrogenase (dodecanoyl-CoA) (EC 1.3.99.3), encoded by WP_067565139.1 or WP_067566326.1 or WP_067566329.1 or WP_067566780.1 or WP_067571208.1 or WP_067571337.1 or WP_067573958.1.
- (S)-3-Hydroxydodecanoyl-CoA <-> Trans-Dodec-2-enoyl-CoA + H2O in the cytosol. 3-hydroxyacyl-CoA dehydratase (3-hydroxydodecanoyl-CoA) (EC 4.2.1.74), encoded by WP_067562063.1 or WP_067562279.1 or WP_067566822.1 or WP_067568217.1 or WP_067568999.1 or WP_067569212.1 or WP_067569589.1.
- Flavin adenine dinucleotide oxidized + Tetradecanoyl-CoA (n-C14:0CoA) <-> Flavin adenine dinucleotide reduced + Trans-Tetradec-2-enoyl-CoA in the cytosol. Acyl-CoA dehydrogenase (tetradecanoyl-CoA) (EC 1.3.99.3), encoded by WP_067565139.1 or WP_067566326.1 or WP_067566329.1 or WP_067566780.1 or WP_067571208.1 or WP_067571337.1 or WP_067573958.1.
- Tetradecenoyl-CoA (n-C14:1CoA) <-> Trans-Tetradec-2-enoyl-CoA in the cytosol. 3-cis-2-trans-enoyl-CoA isomerase (EC 5.3.3.8), encoded by WP_067562063.1 or WP_067566822.1 or WP_067568217.1 or WP_067568999.1 or WP_067569212.1 or WP_067569589.1.
- (S)-3-Hydroxytetradecanoyl-CoA <-> H2O + Trans-Tetradec-2-enoyl-CoA in the cytosol. 3-hydroxyacyl-CoA dehydratase (3-hydroxytetradecanoyl-CoA) (EC 4.2.1.74), encoded by WP_067562063.1 or WP_067562279.1 or WP_067566822.1 or WP_067568217.1 or WP_067568999.1 or WP_067569212.1 or WP_067569589.1 or WP_067571286.1 or WP_067573487.1.
- Flavin adenine dinucleotide oxidized + Stearoyl-CoA (n-C18:0CoA) <-> Flavin adenine dinucleotide reduced + Trans-Octadec-2-enoyl-CoA in the cytosol. Acyl-CoA dehydrogenase (octadecanoyl-CoA), encoded by WP_067565139.1 or WP_067566326.1 or WP_067566329.1 or WP_067566780.1 or WP_067571208.1 or WP_067571337.1 or WP_067573958.1.
- Octadecenoyl-CoA (n-C18:1CoA) <-> Trans-Octadec-2-enoyl-CoA in the cytosol. 3-cis-2-trans-enoyl-CoA isomerase (EC 5.3.3.8), encoded by WP_067562063.1 or WP_067566822.1 or WP_067568217.1 or WP_067568999.1 or WP_067569212.1 or WP_067569589.1.
- (S)-3-Hydroxyoctadecanoyl-CoA <-> H2O + Trans-Octadec-2-enoyl-CoA in the cytosol. 3-hydroxyacyl-CoA dehydratase (3-hydroxyoctadecanoyl-CoA) (EC 4.2.1.134), encoded by WP_067562063.1 or WP_067566822.1 or WP_067568217.1 or WP_067568999.1 or WP_067569212.1 or WP_067569589.1.
- Hexadecenoyl-CoA (n-C16:1CoA) <-> Trans-Hexadec-2-enoyl-CoA in the cytosol. 3-cis-2-trans-enoyl-CoA isomerase (EC 5.3.3.8), encoded by WP_067562063.1 or WP_067566822.1 or WP_067568217.1 or WP_067568999.1 or WP_067569212.1 or WP_067569589.1.
- Flavin adenine dinucleotide oxidized + Palmitoyl-CoA (n-C16:0CoA) <-> Flavin adenine dinucleotide reduced + Trans-Hexadec-2-enoyl-CoA in the cytosol. Acyl-CoA dehydrogenase (hexadecanoyl-CoA) (EC 1.3.99.3), encoded by WP_067565139.1 or WP_067566326.1 or WP_067566329.1 or WP_067566780.1 or WP_067571208.1 or WP_067571337.1 or WP_067573958.1.
- (S)-3-Hydroxyhexadecanoyl-CoA <-> H2O + Trans-Hexadec-2-enoyl-CoA in the cytosol. 3-hydroxyacyl-CoA dehydratase (3-hydroxyhexadecanoyl-CoA) (EC 4.2.1.74), encoded by WP_067562063.1 or WP_067562279.1 or WP_067566822.1 or WP_067568217.1 or WP_067568999.1 or WP_067569212.1 or WP_067569589.1 or WP_067571286.1 or WP_067573487.1.
- 2 Acetyl-CoA <-> Acetoacetyl-CoA + Coenzyme A in the cytosol. Acetyl-CoA C-acetyltransferase (EC 2.3.1.9), encoded by WP_067561936.1 or WP_067563582.1 or WP_067569230.1 or WP_067572027.1 or WP_067572204.1 or WP_067574196.1 or WP_067574212.1 or WP_084514582.1.
- Acetoacetyl-CoA + H+ + Nicotinamide adenine dinucleotide - reduced <-> (S)-3-Hydroxybutanoyl-CoA + Nicotinamide adenine dinucleotide in the cytosol. 3-hydroxyacyl-CoA dehydrogenase (acetoacetyl-CoA) (EC 1.1.1.35), encoded by WP_067562063.1 or WP_067569849.1.
- (S)-3-Hydroxybutanoyl-CoA + Nicotinamide adenine dinucleotide -> Acetoacetyl-CoA + H+ + Nicotinamide adenine dinucleotide - reduced in the cytosol. 3-hydroxyacyl-CoA dehydrogenase (acetoacetyl-CoA) (EC 1.1.1.35), encoded by WP_067562063.1 or WP_067564020.1.
- Acetoacetyl-CoA + Coenzyme A -> 2 Acetyl-CoA in the cytosol. 3-ketoacyl-CoA thiolase (EC 2.3.1.9), encoded by WP_067563582.1 or WP_067574212.1.
- Acetyl-CoA + Butanoyl-CoA <-> 3-Oxohexanoyl-CoA + Coenzyme A in the cytosol. Acetyl-CoA C-acyltransferase (butanoyl-CoA) (r) (EC 2.3.1.9), encoded by WP_067563582.1 or WP_067569230.1 or WP_067572204.1 or WP_067574212.1.
- 3-Oxohexanoyl-CoA + H+ + Nicotinamide adenine dinucleotide - reduced <-> (S)-3-Hydroxyhexanoyl-CoA + Nicotinamide adenine dinucleotide in the cytosol. 3-hydroxyacyl-CoA dehydrogenase (3-oxohexanoyl-CoA) (EC 1.1.1.35), encoded by WP_067562063.1 or WP_067569849.1.
- (S)-3-Hydroxyhexanoyl-CoA + Nicotinamide adenine dinucleotide -> 3-Oxohexanoyl-CoA + H+ + Nicotinamide adenine dinucleotide - reduced in the cytosol. 3-hydroxyacyl-CoA dehydrogenase (3-oxohexanoyl-CoA) (EC 1.1.1.35), encoded by WP_067562063.1 or WP_067564020.1.
- Acetyl-CoA + Hexanoyl-CoA (n-C6:0CoA) <-> 3-Oxooctanoyl-CoA + Coenzyme A in the cytosol. Acetyl-CoA C-acyltransferase (hexanoyl-CoA) (r) (EC 2.3.1.9), encoded by WP_067563582.1 or WP_067569230.1 or WP_067572204.1 or WP_067574212.1.
- 3-Oxooctanoyl-CoA + H+ + Nicotinamide adenine dinucleotide - reduced <-> (S)-3-Hydroxyoctanoyl-CoA + Nicotinamide adenine dinucleotide in the cytosol. 3-hydroxyacyl-CoA dehydrogenase (3-oxooctanoyl-CoA) (EC 1.1.1.35), encoded by WP_067562063.1 or WP_067569849.1.
- (S)-3-Hydroxyoctanoyl-CoA + Nicotinamide adenine dinucleotide -> 3-Oxooctanoyl-CoA + H+ + Nicotinamide adenine dinucleotide - reduced in the cytosol. 3-hydroxyacyl-CoA dehydrogenase (3-oxooctanoyl-CoA) (EC 1.1.1.35), encoded by WP_067562063.1 or WP_067564020.1.
- Acetyl-CoA + Octanoyl-CoA (n-C8:0CoA) <-> 3-Oxodecanoyl-CoA + Coenzyme A in the cytosol. Acetyl-CoA C-acyltransferase (octanoyl-CoA) (r) (EC 2.3.1.9), encoded by WP_067563582.1 or WP_067569230.1 or WP_067572204.1 or WP_067574212.1.
- 3-Oxodecanoyl-CoA + H+ + Nicotinamide adenine dinucleotide - reduced <-> (S)-3-Hydroxydecanoyl-CoA + Nicotinamide adenine dinucleotide in the cytosol. 3-hydroxyacyl-CoA dehydrogenase (3-oxodecanoyl-CoA) (EC 1.1.1.35), encoded by WP_067562063.1 or WP_067569849.1.
- (S)-3-Hydroxydecanoyl-CoA <-> Trans-Dec-2-enoyl-CoA + H2O in the cytosol. 3-hydroxyacyl-CoA dehydratase (3-hydroxydecanoyl-CoA) (EC 4.2.1.74), encoded by WP_067562063.1 or WP_067562279.1 or WP_067566822.1 or WP_067568217.1 or WP_067568999.1 or WP_067569212.1 or WP_067569589.1 or WP_067571286.1 or WP_067573487.1.
- Decanoyl-CoA (n-C10:0CoA) + Flavin adenine dinucleotide oxidized <-> Trans-Dec-2-enoyl-CoA + Flavin adenine dinucleotide reduced in the cytosol. Acyl-CoA dehydrogenase (decanoyl-CoA) (EC 1.3.99.3), encoded by WP_067565139.1 or WP_067566326.1 or WP_067566329.1 or WP_067566780.1 or WP_067571208.1 or WP_067571337.1 or WP_067573958.1.
- (S)-3-Hydroxydecanoyl-CoA + Nicotinamide adenine dinucleotide -> 3-Oxodecanoyl-CoA + H+ + Nicotinamide adenine dinucleotide - reduced in the cytosol. 3-hydroxyacyl-CoA dehydrogenase (3-oxodecanoyl-CoA) (EC 1.1.1.35), encoded by WP_067562063.1 or WP_067564020.1.
- Acetyl-CoA + Dodecanoyl-CoA (n-C12:0CoA) <-> 3-Oxotetradecanoyl-CoA + Coenzyme A in the cytosol. Acetyl-CoA C-acyltransferase (dodecanoyl-CoA) (r) (EC 2.3.1.9), encoded by WP_067563582.1 or WP_067569230.1 or WP_067572204.1 or WP_067574212.1.
- 3-Oxotetradecanoyl-CoA + H+ + Nicotinamide adenine dinucleotide - reduced <-> (S)-3-Hydroxytetradecanoyl-CoA + Nicotinamide adenine dinucleotide in the cytosol. 3-hydroxyacyl-CoA dehydrogenase (3-oxotetradecanoyl-CoA) (EC 1.1.1.35), encoded by WP_067562063.1 or WP_067569849.1.
- (S)-3-Hydroxytetradecanoyl-CoA + Nicotinamide adenine dinucleotide -> 3-Oxotetradecanoyl-CoA + H+ + Nicotinamide adenine dinucleotide - reduced in the cytosol. 3-hydroxyacyl-CoA dehydrogenase (3-oxotetradecanoyl-CoA) (EC 1.1.1.35), encoded by WP_067562063.1 or WP_067564020.1.
- Acetyl-CoA + Tetradecanoyl-CoA (n-C14:0CoA) <-> 3-Oxohexadecanoyl-CoA + Coenzyme A in the cytosol. Acetyl-CoA C-acyltransferase (tetradecanoyl-CoA) (r) (EC 2.3.1.9), encoded by WP_067563582.1 or WP_067569230.1 or WP_067572204.1 or WP_067574212.1.
- 3-Oxohexadecanoyl-CoA + H+ + Nicotinamide adenine dinucleotide - reduced <-> (S)-3-Hydroxyhexadecanoyl-CoA + Nicotinamide adenine dinucleotide in the cytosol. 3-hydroxyacyl-CoA dehydrogenase (3-oxohexadecanoyl-CoA) (EC 1.1.1.35), encoded by WP_067562063.1 or WP_067569849.1.
- (S)-3-Hydroxyhexadecanoyl-CoA + Nicotinamide adenine dinucleotide -> 3-Oxohexadecanoyl-CoA + H+ + Nicotinamide adenine dinucleotide - reduced in the cytosol. 3-hydroxyacyl-CoA dehydrogenase (3-oxohexadecanoyl-CoA) (EC 1.1.1.35), encoded by WP_067562063.1 or WP_067564020.1.
- 3-Oxooctadecanoyl-CoA + Coenzyme A <-> Acetyl-CoA + Palmitoyl-CoA (n-C16:0CoA) in the cytosol. Acetyl-CoA acyltransferase (hexadecanoyl-CoA), (r), encoded by WP_067563582.1 or WP_067569230.1 or WP_067574212.1.
- Acetyl-CoA + ATP + Bicarbonate -> ADP + H+ + Malonyl-CoA + Phosphate in the cytosol. Acetyl-CoA carboxylase (EC 6.4.1.2), encoded by WP_067562139.1 and WP_067574031.1.
- Acyl carrier protein + Malonyl-CoA <-> Coenzyme A + Malonyl-[acyl-carrier protein] in the cytosol. Malonyl-CoA-ACP transacylase (EC 2.3.1.86), encoded by WP_067567271.1.
- Acetyl-ACP + H+ + Malonyl-[acyl-carrier protein] -> Acyl carrier protein + Acetoacetyl-ACP + CO2 in the cytosol. Beta-ketoacyl-ACP synthase (EC 2.3.1.86), encoded by WP_067563139.1 or WP_067563217.1 or WP_067568651.1 or WP_067574245.1 or WP_084514264.1 or (WP_067563139.1 and WP_067563217.1).
- Acyl carrier protein + Acetyl-CoA <-> Acetyl-ACP + Coenzyme A in the cytosol. Acetyl-CoA ACP transacylase (EC 2.3.1.86), encoded by WP_067563217.1 or WP_067568651.1 or WP_084514264.1.
- Acetyl-CoA + H+ + Malonyl-[acyl-carrier protein] -> Acetoacetyl-ACP + CO2 + Coenzyme A in the cytosol. Beta-ketoacyl-ACP synthase (2) (EC 2.3.1.180), encoded by WP_067563217.1 or WP_067568651.1 or WP_067574245.1 or WP_084514264.1 or (WP_067563139.1 and WP_067563217.1).
- Dodecanoyl-ACP (n-C12:0ACP) + 2 H+ + Malonyl-[acyl-carrier protein] + Nicotinamide adenine dinucleotide phosphate - reduced -> (R)-3-Hydroxytetradecanoyl-[acyl-carrier protein] + Acyl carrier protein + CO2 + Nicotinamide adenine dinucleotide phosphate in the cytosol. 3-hydroxy-myristoyl-ACP synthesis, encoded by (WP_067565136.1 and WP_084514264.1) or (WP_067563139.1 and WP_067563217.1 and WP_067565136.1) or (WP_067563139.1 and WP_067563217.1 and WP_067568236.1).
- H+ + Malonyl-[acyl-carrier protein] -> Acetyl-ACP + CO2 in the cytosol. Malonyl-ACP decarboxylase (EC 4.1.1.87), encoded by WP_067563139.1 or WP_067563217.1 or WP_067568651.1 or WP_084514264.1.
- 3-Oxododecanoyl-CoA + Coenzyme A -> Acetyl-CoA + Decanoyl-CoA (n-C10:0CoA) in the cytosol. Acetyl-CoA C-acyltransferase (decanoyl-CoA) (r) (EC 2.3.1.9), encoded by WP_067563582.1 or WP_067569230.1 or WP_067572204.1 or WP_067574212.1.
- 3-Oxododecanoyl-CoA + H+ + Nicotinamide adenine dinucleotide - reduced <-> (S)-3-Hydroxydodecanoyl-CoA + Nicotinamide adenine dinucleotide in the cytosol. 3-hydroxyacyl-CoA dehydrogenase (3-oxododecanoyl-CoA) (EC 1.1.1.35), encoded by WP_067562063.1 or WP_067569849.1.
- (S)-3-Hydroxydodecanoyl-CoA + Nicotinamide adenine dinucleotide -> 3-Oxododecanoyl-CoA + H+ + Nicotinamide adenine dinucleotide - reduced in the cytosol. 3-hydroxyacyl-CoA dehydrogenase (3-oxododecanoyl-CoA) (EC 1.1.1.35), encoded by WP_067562063.1 or WP_067564020.1.
- 3-Oxooctadecanoyl-CoA + H+ + Nicotinamide adenine dinucleotide - reduced <-> (S)-3-Hydroxyoctadecanoyl-CoA + Nicotinamide adenine dinucleotide in the cytosol. 3-hydroxyacyl-CoA dehydrogenase (3-oxooctadecanoyl-CoA), peroxisomal (EC 1.1.1.35), encoded by WP_067562063.1 or WP_067569849.1.
- (S)-3-Hydroxyoctadecanoyl-CoA + Nicotinamide adenine dinucleotide -> 3-Oxooctadecanoyl-CoA + H+ + Nicotinamide adenine dinucleotide - reduced in the cytosol. 3-hydroxyacyl-CoA dehydrogenase (3-oxooctadecanoyl-CoA) (EC 1.1.1.35), encoded by WP_067562063.1.

Genes: WP_067561936.1, WP_067563582.1, WP_067569230.1, WP_067572027.1, WP_067572204.1, WP_067574196.1, WP_067574212.1, WP_084514582.1, WP_067562139.1, WP_067574031.1, WP_067565139.1, WP_067566326.1, WP_067566329.1, WP_067566780.1, WP_067571208.1, WP_067571337.1, WP_067573958.1, WP_067563217.1, WP_067568651.1, WP_084514264.1, WP_067562063.1, WP_067566822.1, WP_067568217.1, WP_067568999.1, WP_067569212.1, WP_067569589.1, WP_067562279.1, WP_067571286.1, WP_067573487.1, WP_067569849.1, WP_067564020.1, WP_067563139.1, WP_067574245.1, WP_067565136.1, WP_067568236.1, WP_067567271.1

Subsystem: Membrane Lipid Metabolism